Organism: Halovivax ruber XH-70. Proteins placed by automatic annotation (unreviewed entries).

Member: pyridoxal 5'-phosphate synthase (glutamine hydrolyzing) (EC 4.3.3.6). Genes: pdxS (Halru_2183, L0IB19)
  aldehydo-D-ribose 5-phosphate + D-glyceraldehyde 3-phosphate + L-glutamine = pyridoxal 5'-phosphate + L-glutamate + phosphate + 3 H2O + H(+) [RHEA:31507]
Member: pyridoxal 5'-phosphate synthase (glutamine hydrolyzing) (EC 4.3.3.6); glutaminase (EC 3.5.1.2). Genes: pdxT (Halru_2750, L0ICR3)
  aldehydo-D-ribose 5-phosphate + D-glyceraldehyde 3-phosphate + L-glutamine = pyridoxal 5'-phosphate + L-glutamate + phosphate + 3 H2O + H(+) [RHEA:31507]
  L-glutamine + H2O = L-glutamate + NH4(+) [RHEA:15889]

Pathway: pyridoxal 5'-phosphate biosynthesis (cofactor biosynthesis) in Halovivax ruber XH-70.
